Glycine, serine and threonine metabolism in unclassified Ruminococcus (metagenomic species pangenome msp_1985)
Subsystem of Gut microbiome atlas model msp_1985, a genome-scale metabolic model of unclassified Ruminococcus (metagenomic species pangenome msp_1985). It holds 17 reactions.
The model file names no subsystems; reactions are grouped by the subsystem or pathway that their identifiers have in BiGG, VMH, KEGG or MetaCyc, so a group may be only a fragment of its pathway.

- ATP + L-Aspartate + H+ <-> ADP + 4-Phospho-L-aspartate in the cytosol. ATP:L-aspartate 4-phosphotransferase (EC 2.7.2.4), no gene assigned.
- NADP + Phosphate + L-Aspartate4-semialdehyde <-> NADPH + 4-Phospho-L-aspartate in the cytosol. L-Aspartate-4-semialdehyde:NADP+ oxidoreductase (phosphorylating) (EC 1.2.1.11), no gene assigned.
- H2O + phosphoserine -> Phosphate + L-Serine + H+ in the cytosol. L-O-Phosphoserine phosphohydrolase (EC 3.1.3.3), no gene assigned.
- L-Serine -> NH3 + Pyruvate in the cytosol. L-serine ammonia-lyase (EC 4.2.1.13, 4.3.1.15, 4.3.1.17, 4.3.1.19), no gene assigned.
- H2O + Glycine + 5-10-Methylenetetrahydrofolate <-> L-Serine + Tetrahydrofolate in the cytosol. 5,10-Methylenetetrahydrofolate:glycine hydroxymethyltransferase (EC 2.1.2.1), no gene assigned.
- L-Serine + Indoleglycerol phosphate -> H2O + L-Tryptophan + Glyceraldehyde3-phosphate in the cytosol. L-Serine hydro-lyase (adding indoleglycerol-phosphate) (EC 4.2.1.20), no gene assigned.
- L-Serine + CDP-diacylglycerol -> CMP + H+ + ps_BS in the cytosol. CDPdiacylglycerol:L-serine 3-O-phosphatidyltransferase (EC 2.7.8.8), no gene assigned.
- H2O + O2 + Sarcosine -> H2O2 + Glycine + Formaldehyde in the cytosol. Sarcosine:oxygen oxidoreductase (demethylating) (EC 1.5.3.1), no gene assigned.
- 2-Oxoglutarate + Glycine <-> L-Glutamate + Glyoxalate in the cytosol. Glycine:2-oxoglutarate aminotransferase (EC 2.6.1.4), no gene assigned.
- 2-Oxoglutarate + phosphoserine <-> L-Glutamate + 3-Phosphonooxypyruvate in the cytosol. 3-Phosphoserine:2-oxoglutarate aminotransferase (EC 2.6.1.52), no gene assigned.
- L-Glutamate + L-Aspartate4-semialdehyde <-> 2-Oxoglutarate + L-2,4-Diaminobutyrate in the cytosol. L-2,4-diaminobutyrate:2-oxoglutarate 4-aminotransferase (EC 2.6.1.76), no gene assigned.
- H+ + L-2,4-Diaminobutyrate -> CO2 + 1,3-Propanediamine in the cytosol. L-2,4-diaminobutanoate carboxy-lyase (EC 4.1.1.86), no gene assigned.
- NADH + H+ + 3-Phosphonooxypyruvate -> NAD + 3-Phosphoglycerate in the cytosol. 3-Phospho-D-glycerate:NAD+ 2-oxidoreductase (EC 1.1.1.95), no gene assigned.
- H2O + Cystathionine <-> NH3 + L-Cysteine + 2-Oxobutyrate in the cytosol. L-Cystathionine Lysteine-lyase (deaminating) (EC 4.4.1.1), no gene assigned.
- ATP + L-Homoserine -> ADP + O-Phospho-L-homoserine in the cytosol. ATP:L-homoserine O-phosphotransferase (EC 2.7.1.39), no gene assigned.
- H2O + O-Phospho-L-homoserine -> Phosphate + H+ + L-Threonine in the cytosol. O-Phospho-L-homoserine phospho-lyase (adding water) (EC 4.2.3.1, 4.2.99.2), no gene assigned.
- L-Threonine -> NH3 + 2-Oxobutyrate in the cytosol. L-threonine ammonia-lyase (EC 4.3.1.19), no gene assigned.